Adenosylcobalamin biosynthesis in Fodinibius halophilus

Class: Cofactor biosynthesis. Proteins placed by automatic annotation (unreviewed entries).

Sub-pathway: adenosylcobalamin from cob(II)yrinate a,c-diamide
Step 2 of 7: corrinoid adenosyltransferase (EC 2.5.1.17). Genes: G3569_07550 (A0A6M1T4N0)
  2 cob(II)yrinate a,c diamide + reduced [electron-transfer flavoprotein] + 2 ATP = 2 adenosylcob(III)yrinate a,c-diamide + 2 triphosphate + oxidized [electron-transfer flavoprotein] + 3 H(+) [RHEA:11528]
  2 cob(II)alamin + reduced [electron-transfer flavoprotein] + 2 ATP = 2 adenosylcob(III)alamin + 2 triphosphate + oxidized [electron-transfer flavoprotein] + 3 H(+) [RHEA:28671]
Step 5 of 7: adenosylcobinamide-phosphate guanylyltransferase (EC 2.7.7.62); adenosylcobinamide kinase (EC 2.7.1.156). Genes: G3569_00655 (A0A6M1T0W9)
  adenosylcob(III)inamide phosphate + GTP + H(+) = adenosylcob(III)inamide-GDP + diphosphate [RHEA:22712]
  adenosylcob(III)inamide + GTP = adenosylcob(III)inamide phosphate + GDP + H(+) [RHEA:15765]
  adenosylcob(III)inamide + ATP = adenosylcob(III)inamide phosphate + ADP + H(+) [RHEA:15769]
Step 7 of 7: adenosylcobinamide-GDP ribazoletransferase (EC 2.7.8.26). Genes: cobS (G3569_00665, A0A6M1SYW4)
  alpha-ribazole 5'-phosphate + adenosylcob(III)inamide-GDP = adenosylcob(III)alamin 5'-phosphate + GMP + H(+) [RHEA:23560]
  alpha-ribazole + adenosylcob(III)inamide-GDP = adenosylcob(III)alamin + GMP + H(+) [RHEA:16049]
